MapMan bin: Vesicle trafficking > exocytic trafficking > secretory vesicle trafficking > membrane trafficking factor (GFS9)
Species: Marchantia polymorpha
Database: MapMan bin assignment (MapMan store resource 538)
Identifier: 22.4.3.1
Parent bin: Vesicle trafficking > exocytic trafficking > secretory vesicle trafficking

Genes assigned to this bin (1):
- mapoly0006s0005
